Pathway: Non-alcoholic fatty liver disease - Rousettus aegyptiacus (Egyptian rousette)
KEGG pathway ray04932
Organism: Rousettus aegyptiacus (Egyptian rousette) (Eukaryotes > Animals > Mammals > Chiroptera)
Projected from a reference pathway through KEGG orthologs, so not all of it need apply to this organism.
Class: Human Diseases > Endocrine and metabolic disease

Interactions and regulation (reference wiring, genes placed by orthology)
- TNF activates TNFRSF1A.
- TNFRSF1A indirectly activates NFKB1/RELA.
- NFKB1/RELA induces expression of IL6.
- IL6 activates IL6R/107509418 [IL6R].
- IL6R/107509418 [IL6R] indirectly induces expression of SOCS3.
- SOCS3 inhibits IRS1/IRS2.
- IRS1/IRS2 activates PIK3CB group (PIK3CB, PIK3CA, PIK3CD, PIK3R1, PIK3R2, 107517899 [PIK3R1_2_3]).
- PIK3CB group indirectly activates AKT1/AKT3/AKT2.
- AKT1/AKT3/AKT2 inhibits GSK3A/GSK3B by phosphorylation.
- INS activates INSR.
- INSR activates IRS1/IRS2.
- LEP activates LEPR.
- LEPR indirectly activates PRKAA1 group (PRKAA1, PRKAA2, PRKAB2, PRKAB1, PRKAG1, PRKAG3, PRKAG2).
- D-Glucose activates MLXIPL/MLX/MLXIP.
- MLXIPL/MLX/MLXIP induces expression of PKLR.
- NR1H3 binds RXRA.
- The complex of NR1H3 + RXRA induces expression of SREBF1.
- ADIPOQ activates ADIPOR2/ADIPOR1.
- ADIPOQ indirectly activates PPARA.
- ADIPOR2/ADIPOR1 indirectly activates PRKAA1 group.
- PPARA binds RXRA.
- Fatty acid indirectly activates PPARA, CDC42, RAC1, TNF, ERN1 and EIF2AK3.
- Fatty acid activates FASLG.
- TNF indirectly activates MAPK8/MAPK9/MAPK10.
- MAPK8/MAPK9/MAPK10 activates ITCH by phosphorylation.
- ITCH indirectly activates CASP8.
- CASP8 activates BID.
- BID indirectly activates 107504184 [CYC]/107518128 [CYC].
- 107504184 [CYC]/107518128 [CYC] indirectly activates CASP3 and CASP7.
- RAC1 activates MAP3K11.
- MAP3K11 indirectly activates MAPK8/MAPK9/MAPK10.
- MAPK8/MAPK9/MAPK10 activates FOS/JUN.
- CDC42 activates MAP3K11.
- EIF2AK3 phosphorylates EIF2S1.
- EIF2S1 activates ATF4.
- ATF4 activates DDIT3.
- DDIT3 activates BCL2L11.
- BCL2L11 activates BAX.
- ERN1 activates TRAF2 and XBP1.
- XBP1 induces expression of CEBPA.
- TRAF2 activates MAP3K5 and IKBKB.
- MAP3K5 activates MAPK8/MAPK9/MAPK10.
- IKBKB activates NFKB1/RELA.
- NFKB1/RELA induces expression of IL1A/IL1B and TNF.
- FASLG activates FAS.
- FAS indirectly activates CASP8.

Genes
- SDHA (107499960): succinate dehydrogenase [ubiquinone] flavoprotein subunit, mitochondrial isoform X1 [K00234; EC 1.3.5.1]
- SDHB (107501827): succinate dehydrogenase [ubiquinone] iron-sulfur subunit, mitochondrial [K00235; EC 1.3.5.1]
- SDHC (107504683): succinate dehydrogenase cytochrome b560 subunit, mitochondrial isoform X1 [K00236]
- SDHD (107512967): succinate dehydrogenase [ubiquinone] cytochrome b small subunit, mitochondrial isoform X1 [K00237]
- 107515880: cytochrome b-c1 complex subunit Rieske, mitochondrial [K00411; EC 7.1.1.8]
- CYTB (3666156): cytochrome b [K00412]
- 107503471: ubiquinol-cytochrome c reductase cytochrome c1 subunit [K00413]
- 107513320: ubiquinol-cytochrome c reductase core subunit 1 [K00414]
- 107516078: ubiquinol-cytochrome c reductase core subunit 2 [K00415]
- 107517907: ubiquinol-cytochrome c reductase subunit 6 [K00416]
- 107500346: ubiquinol-cytochrome c reductase subunit 7 [K00417]
- 107497034: cytochrome b-c1 complex subunit 8 [K00418]
- 107520492: ubiquinol-cytochrome c reductase subunit 9 [K00419]
- 107500917: ubiquinol-cytochrome c reductase subunit 10 [K00420]
- PIK3CB (107513958): phosphatidylinositol 4,5-bisphosphate 3-kinase catalytic subunit beta isoform isoform X1 [K00922; EC 2.7.1.153]
- PIK3CA (107517828): phosphatidylinositol 4,5-bisphosphate 3-kinase catalytic subunit alpha isoform [K00922; EC 2.7.1.153]
- PIK3CD (107520152): phosphatidylinositol 4,5-bisphosphate 3-kinase catalytic subunit delta isoform isoform X1 [K00922; EC 2.7.1.153]
- BAX (107498831): apoptosis regulator BAX isoform X1 [K02159]
- CASP3 (107510456): caspase-3 [K02187; EC 3.4.22.56]
- COX1 (3666153): cytochrome c oxidase subunit I [K02256; EC 7.1.1.9]
- COX2 (3666154): cytochrome c oxidase subunit II [K02261]
- COX3 (3666155): cytochrome c oxidase subunit III [K02262]
- 107502351: cytochrome c oxidase subunit 4 [K02263]
- 107512889: cytochrome c oxidase subunit 4 [K02263]
- 107510524: cytochrome c oxidase subunit 5a [K02264]
- 107509970: cytochrome c oxidase subunit 5b [K02265]
- 107501251: cytochrome c oxidase subunit 6a [K02266]
- 107505626: cytochrome c oxidase subunit 6a [K02266]
- 107497665: cytochrome c oxidase subunit 6b [K02267]
- 107513145: LOW QUALITY PROTEIN: cytochrome c oxidase subunit 6B1-like [K02267]
- 107515431: cytochrome c oxidase subunit 6b [K02267]
- 107507599: cytochrome c oxidase subunit 6c [K02268]
- 107511938: LOW QUALITY PROTEIN: cytochrome c oxidase subunit 6C-like [K02268]
- 107497645: cytochrome c oxidase subunit 7a [K02270]
- 107509286: cytochrome c oxidase subunit 7a [K02270]
- COX7A2L (107509593): cytochrome c oxidase subunit 7a [K02270]
- 118603974: cytochrome c oxidase subunit 7a [K02270]
- 107503849: cytochrome c oxidase subunit 7B, mitochondrial [K02271]
- 107519004: cytochrome c oxidase subunit 7b [K02271]
- 107498048: cytochrome c oxidase subunit 7c [K02272]
- 107503648: cytochrome c oxidase subunit 7c [K02272]
- 107497080: cytochrome c oxidase subunit 8 [K02273]
- NFKB1 (107517900): nuclear factor NF-kappa-B p105 subunit isoform X1 [K02580]
- PIK3R1 (107498704): phosphatidylinositol 3-kinase regulatory subunit alpha isoform X1 [K02649]
- 107517899: phosphoinositide-3-kinase regulatory subunit alpha/beta/delta [K02649]
- PIK3R2 (107521668): phosphatidylinositol 3-kinase regulatory subunit beta isoform X1 [K02649]
- GSK3B (107517741): glycogen synthase kinase-3 beta isoform X1 [K03083; EC 2.7.11.26]
- TNF (107498497): tumor necrosis factor [K03156]
- TNFRSF1A (107519788): tumor necrosis factor receptor superfamily member 1A isoform X1 [K03158]
- TRAF2 (107503081): TNF receptor-associated factor 2 isoform X3 [K03173; EC 2.3.2.27]
- EIF2S1 (107503258): eukaryotic translation initiation factor 2 subunit 1 [K03237]
- NDUFS1 (107505180): NADH-ubiquinone oxidoreductase 75 kDa subunit, mitochondrial isoform X1 [K03934; EC 7.1.1.2]
- NDUFS2 (107504677): NADH dehydrogenase [ubiquinone] iron-sulfur protein 2, mitochondrial [K03935; EC 7.1.1.2]
- NDUFS3 (107511837): NADH dehydrogenase [ubiquinone] iron-sulfur protein 3, mitochondrial [K03936; EC 7.1.1.2]
- NDUFS4 (107509658): NADH dehydrogenase [ubiquinone] iron-sulfur protein 4, mitochondrial [K03937]
- NDUFS5 (107517069): NADH dehydrogenase [ubiquinone] iron-sulfur protein 5 [K03938]
- NDUFS6 (107499974): NADH dehydrogenase [ubiquinone] iron-sulfur protein 6, mitochondrial [K03939]
- NDUFS7 (107500941): NADH dehydrogenase [ubiquinone] iron-sulfur protein 7, mitochondrial [K03940; EC 7.1.1.2]
- NDUFS8 (107503528): NADH dehydrogenase [ubiquinone] iron-sulfur protein 8, mitochondrial [K03941; EC 7.1.1.2]
- NDUFV1 (107503551): NADH dehydrogenase [ubiquinone] flavoprotein 1, mitochondrial [K03942; EC 7.1.1.2]
- NDUFV2 (107498174): NADH dehydrogenase [ubiquinone] flavoprotein 2, mitochondrial isoform X1 [K03943; EC 7.1.1.2]
- NDUFV3 (107510187): NADH dehydrogenase [ubiquinone] flavoprotein 3, mitochondrial isoform X2 [K03944]
- NDUFA1 (118607707): NADH dehydrogenase [ubiquinone] 1 alpha subcomplex subunit 1 [K03945]
- NDUFA2 (107521562): NADH dehydrogenase [ubiquinone] 1 alpha subcomplex subunit 2 [K03946]
- NDUFA3 (107503054): NADH dehydrogenase [ubiquinone] 1 alpha subcomplex subunit 3 [K03947]
- 107500340: NADH dehydrogenase (ubiquinone) 1 alpha subcomplex subunit 4 [K03948]
- COXFA4L2 (107501488): NADH dehydrogenase [ubiquinone] 1 alpha subcomplex subunit 4-like 2 [K03948]
- COXFA4 (107518757): cytochrome c oxidase subunit NDUFA4 [K03948]
- NDUFA5 (107500215): NADH dehydrogenase [ubiquinone] 1 alpha subcomplex subunit 5 [K03949]
- NDUFA6 (107505569): NADH dehydrogenase [ubiquinone] 1 alpha subcomplex subunit 6 [K03950]
- NDUFA7 (107519918): NADH dehydrogenase [ubiquinone] 1 alpha subcomplex subunit 7 isoform X1 [K03951]
- NDUFA8 (107516331): NADH dehydrogenase [ubiquinone] 1 alpha subcomplex subunit 8 [K03952]
- NDUFA9 (107513442): NADH dehydrogenase [ubiquinone] 1 alpha subcomplex subunit 9, mitochondrial [K03953]
- NDUFA10 (107510586): NADH dehydrogenase [ubiquinone] 1 alpha subcomplex subunit 10, mitochondrial isoform X2 [K03954]
- NDUFAB1 (107516106): acyl carrier protein, mitochondrial [K03955]
- NDUFA11 (107510995): NADH dehydrogenase [ubiquinone] 1 alpha subcomplex subunit 11 [K03956]
- NDUFB1 (107511238): LOW QUALITY PROTEIN: NADH dehydrogenase [ubiquinone] 1 beta subcomplex subunit 1 [K03957]
- NDUFB2 (107504059): NADH dehydrogenase [ubiquinone] 1 beta subcomplex subunit 2, mitochondrial [K03958]
- NDUFB3 (107503161): NADH dehydrogenase [ubiquinone] 1 beta subcomplex subunit 3 isoform X1 [K03959]
- NDUFB4 (107517762): NADH dehydrogenase [ubiquinone] 1 beta subcomplex subunit 4 [K03960]
- NDUFB5 (107501648): NADH dehydrogenase [ubiquinone] 1 beta subcomplex subunit 5, mitochondrial isoform X1 [K03961]
- NDUFB6 (107502802): NADH dehydrogenase [ubiquinone] 1 beta subcomplex subunit 6 [K03962]
- NDUFB7 (107519420): NADH dehydrogenase [ubiquinone] 1 beta subcomplex subunit 7 [K03963]
- NDUFB8 (107499769): NADH dehydrogenase [ubiquinone] 1 beta subcomplex subunit 8, mitochondrial [K03964]
- NDUFB9 (107521586): NADH dehydrogenase [ubiquinone] 1 beta subcomplex subunit 9 isoform X1 [K03965]
- NDUFB10 (107506067): NADH dehydrogenase [ubiquinone] 1 beta subcomplex subunit 10 [K03966]
- NDUFC1 (107515342): NADH dehydrogenase [ubiquinone] 1 subunit C1, mitochondrial [K03967]
- NDUFC2 (107519203): NADH dehydrogenase [ubiquinone] 1 subunit C2 [K03968]
- ATF4 (107500816): cyclic AMP-dependent transcription factor ATF-4 [K04374]
- FOS (107498912): proto-oncogene c-Fos [K04379]
- IL1A (107514909): interleukin-1 alpha [K04383]
- FASLG (107512052): tumor necrosis factor ligand superfamily member 6 [K04389]
- FAS (107502212): tumor necrosis factor receptor superfamily member 6 isoform X1 [K04390]
- RAC1 (107515925): ras-related C3 botulinum toxin substrate 1 isoform X2 [K04392]
- CDC42 (107513058): cell division control protein 42 homolog isoform X1 [K04393]
- CASP7 (107511708): caspase-7 isoform X1 [K04397; EC 3.4.22.60]
- CASP8 (107503155): caspase-8 isoform X1 [K04398; EC 3.4.22.61]
- MAP3K11 (107497495): mitogen-activated protein kinase kinase kinase 11 isoform X1 [K04419; EC 2.7.11.25]
- MAP3K5 (107521291): mitogen-activated protein kinase kinase kinase 5 isoform X1 [K04426; EC 2.7.11.25]
- MAPK8 (107509910): mitogen-activated protein kinase 8 isoform X1 [K04440; EC 2.7.11.24]
- MAPK9 (107512328): mitogen-activated protein kinase 9 isoform X1 [K04440; EC 2.7.11.24]
- MAPK10 (107515392): mitogen-activated protein kinase 10 isoform X1 [K04440; EC 2.7.11.24]
- MAPK14 (107497883): mitogen-activated protein kinase 14 isoform X1 [K04441; EC 2.7.11.24]
- MAPK13 (107497895): mitogen-activated protein kinase 13 [K04441; EC 2.7.11.24]
- MAPK12 (107500264): mitogen-activated protein kinase 12 isoform X1 [K04441; EC 2.7.11.24]
- MAPK11 (107500274): mitogen-activated protein kinase 11 isoform X4 [K04441; EC 2.7.11.24]
- JUN (107518352): transcription factor AP-1 [K04448]
- DDIT3 (107501502): DNA damage-inducible transcript 3 protein [K04452]
- AKT1 (107498395): RAC-alpha serine/threonine-protein kinase [K04456; EC 2.7.11.1]
- AKT3 (107513978): RAC-gamma serine/threonine-protein kinase isoform X1 [K04456; EC 2.7.11.1]
- AKT2 (107521783): RAC-beta serine/threonine-protein kinase isoform X1 [K04456; EC 2.7.11.1]
- IL1B (107514900): interleukin-1 beta isoform X1 [K04519]
- INS (107513269): insulin isoform X1 [K04526]
- INSR (107519908): insulin receptor isoform X1 [K04527; EC 2.7.10.1]
- SOCS3 (107510063): suppressor of cytokine signaling 3 [K04696]
- BID (107500447): BH3-interacting domain death agonist isoform X1 [K04726]
- RELA (107497522): transcription factor p65 [K04735]
- IL6R (107504721): interleukin-6 receptor subunit alpha [K05055]
- 107509418: interleukin-6 receptor subunit alpha-like [K05055]
- LEPR (107517946): leptin receptor isoform X1 [K05062]
- IL6 (107518120): interleukin-6 isoform X2 [K05405]
- LEP (107512785): leptin [K05424]
- ITCH (107519483): E3 ubiquitin-protein ligase Itchy homolog [K05632; EC 2.3.2.26]
- IRS2 (107511114): insulin receptor substrate 2 isoform X1 [K07187]
- SREBF1 (107511098): sterol regulatory element-binding transcription factor 1 [K07197]
- PRKAA1 (107512438): 5'-AMP-activated protein kinase catalytic subunit alpha-1 isoform X1 [K07198; EC 2.7.11.31]
- PRKAA2 (107518350): 5'-AMP-activated protein kinase catalytic subunit alpha-2 isoform X1 [K07198; EC 2.7.11.31]
- PRKAB2 (107500976): 5'-AMP-activated protein kinase subunit beta-2 isoform X1 [K07199]
- PRKAB1 (107513175): 5'-AMP-activated protein kinase subunit beta-1 [K07199]
- PRKAG1 (107514235): 5'-AMP-activated protein kinase subunit gamma-1 isoform X1 [K07200]
- PRKAG3 (107516736): 5'-AMP-activated protein kinase subunit gamma-3 isoform X4 [K07200]
- PRKAG2 (107520302): 5'-AMP-activated protein kinase subunit gamma-2 isoform X1 [K07200]
- IKBKB (107501353): inhibitor of nuclear factor kappa-B kinase subunit beta isoform X1 [K07209; EC 2.7.11.10]
- PPARA (107500986): peroxisome proliferator-activated receptor alpha [K07294]
- ADIPOQ (107505890): adiponectin [K07296]
- ADIPOR2 (107500548): adiponectin receptor protein 2 isoform X1 [K07297]
- ADIPOR1 (107502993): adiponectin receptor protein 1 [K07297]
- RXRA (107502027): retinoic acid receptor RXR-alpha isoform X1 [K08524]
- PPARG (107519731): peroxisome proliferator-activated receptor gamma [K08530]
- NR1H3 (107511849): liver X receptor alpha [K08536]
- 107504184: cytochrome c [K08738]
- 107518128: cytochrome c [K08738]
- GSK3A (107502598): LOW QUALITY PROTEIN: glycogen synthase kinase-3 alpha [K08822; EC 2.7.11.26]
- ERN1 (107502023): serine/threonine-protein kinase/endoribonuclease IRE1 isoform X1 [K08852; EC 2.7.11.1, 3.1.26.-]
- EIF2AK3 (107512376): eukaryotic translation initiation factor 2-alpha kinase 3 isoform X1 [K08860; EC 2.7.11.1]
- XBP1 (107520486): LOW QUALITY PROTEIN: X-box-binding protein 1 [K09027]
- CEBPA (107504204): CCAAT/enhancer binding protein (C/EBP), alpha [K09055]
- MLXIPL (107511811): MAX-like protein X [K09113]
- MLX (107513834): MAX-like protein X [K09113]
- MLXIP (107515231): MAX-like protein X [K09113]
- 107515317: C-X-C motif chemokine 15-like [K10030]
- CXCL8 (107515319): interleukin-8 [K10030]
- NDUFB11 (107501551): NADH dehydrogenase [ubiquinone] 1 beta subcomplex subunit 11, mitochondrial [K11351]
- NDUFA12 (107519774): NADH dehydrogenase [ubiquinone] 1 alpha subcomplex subunit 12 [K11352]
- NDUFA13 (107503701): NADH dehydrogenase [ubiquinone] 1 alpha subcomplex subunit 13 [K11353]
- PKLR (107521461): pyruvate kinase PKLR isoform X2 [K12406; EC 2.7.1.40]
- TGFB1 (107505490): transforming growth factor beta-1 proprotein isoform X1 [K13375]
- IRS1 (107497246): insulin receptor substrate 1 [K16172]
- BCL2L11 (107500664): bcl-2-like protein 11 isoform X7 [K16341]
